Actinobacillus equuli NCTC9435
==============================

Carbohydrate-active enzymes of this genome, by CAZy family (locus or protein name [GenBank protein]).
Taxonomy ID: 718
Lineage: cellular organisms; Bacteria; Pseudomonadati; Pseudomonadota; Gammaproteobacteria; Pasteurellales; Pasteurellaceae; Actinobacillus
Glycoside Hydrolases (GH) in 39 proteins; GlycosylTransferases (GT) in 73 proteins; Carbohydrate Esterases (CE) in 5 proteins; Carbohydrate-Binding Modules (CBM) in 7 proteins

GH2
  NCTC9435_00669 (Lacz_4) [VEI44794.1]
GH3
  NCTC9435_02518 (NagZ) [VEI46621.1]
  NCTC9435_02415 (Rafa_4) (fragment) [VEI46518.1]
GH13
  NCTC9435_03042 (Trea_1) (fragment) [VEI47133.1]
  NCTC9435_00951 (Glgb_4) (fragment) [VEI45074.1]
  NCTC9435_00956 (Glgx_4) (fragment) [VEI45079.1]
  NCTC9435_03043 (Trea_2) (fragment) [VEI47134.1]
  NCTC9435_00955 (Glgx_3) (fragment) [VEI45078.1]
  NCTC9435_03044 (Mall_2) (fragment) [VEI47135.1]
  NCTC9435_00949 (Glgb_2) (fragment) [VEI45072.1]
  NCTC9435_00954 (Glgx_2) (fragment) [VEI45077.1]
  NCTC9435_00950 (Glgb_3) (fragment) [VEI45073.1]
  NCTC9435_03041 (Mall_1) (fragment) [VEI47132.1]
GH20
  NCTC9435_02472 (DspB) (fragment) [VEI46575.1]
GH23
  NCTC9435_01461 (Slt_1) (fragment) [VEI45576.1]
  NCTC9435_04722 (Mltf_2) (fragment) [VEI48763.1]
  NCTC9435_04723 (Mltf_3) (fragment) [VEI48764.1]
  NCTC9435_04724 (Mltf_4) (fragment) [VEI48765.1]
  NCTC9435_04408 (Mltc_2) [VEI48461.1]
  NCTC9435_01462 (Slt_2) (fragment) [VEI45577.1]
GH31
  NCTC9435_00453 (YicI) (fragment) [VEI44584.1]
  NCTC9435_00454 (fragment) [VEI44585.1]
  NCTC9435_00455 (fragment) [VEI44586.1]
GH32
  NCTC9435_03191 (Scrb_2) (fragment) [VEI47282.1]
  NCTC9435_03190 (Scrb_1) (fragment) [VEI47281.1]
GH36
  NCTC9435_02414 (Rafa_3) (fragment) [VEI46517.1]
  NCTC9435_02416 (Rafa_5) (fragment) [VEI46519.1]
GH43
  NCTC9435_03629 (Xynb_1) (fragment) [VEI47712.1]
GH43+CBM91
  NCTC9435_03630 (Xynb_2) (fragment) [VEI47713.1]
GH77
  NCTC9435_00149 (Malq_2) (fragment) [VEI44281.1]
  NCTC9435_00148 (Malq_1) (fragment) [VEI44280.1]
GH102
  NCTC9435_01967 (Mlta_1) (fragment) [VEI46077.1]
GH103
  NCTC9435_01576 (fragment) [VEI45691.1]
  NCTC9435_01577 (MltB) (fragment) [VEI45692.1]
GH108
  NCTC9435_01045 (fragment) [VEI45168.1]
GH153
  NCTC9435_03366 [VEI47449.1]
GT2
  NCTC9435_03739 (fragment) [VEI47815.1]
  NCTC9435_04575 (SpsA) (fragment) [VEI48624.1]
  NCTC9435_00442 (fragment) [VEI44573.1]
  NCTC9435_03738 (Pgac_2) (fragment) [VEI47814.1]
  NCTC9435_03363 (Pgac_1) (fragment) [VEI47446.1]
  NCTC9435_04578 (fragment) [VEI48627.1]
  NCTC9435_02745 [VEI46842.1]
  NCTC9435_01118 (fragment) [VEI45241.1]
  NCTC9435_03364 (fragment) [VEI47447.1]
  NCTC9435_00444 (Lsgf_2) (fragment) [VEI44575.1]
  NCTC9435_04534 (YfdH) (fragment) [VEI48583.1]
  NCTC9435_00443 (Lsgf_1) (fragment) [VEI44574.1]
  NCTC9435_01117 (fragment) [VEI45240.1]
GT4
  NCTC9435_04945 (fragment) [VEI49015.1]
  NCTC9435_04947 (fragment) [VEI49020.1]
  NCTC9435_04946 (fragment) [VEI49017.1]
  NCTC9435_04943 (fragment) [VEI49011.1]
GT5
  NCTC9435_00959 (Glga_1) (fragment) [VEI45082.1]
  NCTC9435_00961 (Glga_3) (fragment) [VEI45084.1]
  NCTC9435_00960 (Glga_2) (fragment) [VEI45083.1]
GT8
  NCTC9435_03646 (GspA) (fragment) [VEI47729.1]
  NCTC9435_01454 (fragment) [VEI45569.1]
  NCTC9435_02044 (RfaJ) [VEI46151.1]
  NCTC9435_04051 (fragment) [VEI48114.1]
  NCTC9435_04050 (fragment) [VEI48113.1]
GT9
  NCTC9435_01120 (Waaq_1) (fragment) [VEI45243.1]
  NCTC9435_04486 (Rfac_3) (fragment) [VEI48535.1]
  NCTC9435_04485 (Rfac_2) (fragment) [VEI48534.1]
  NCTC9435_04483 (RfaF) [VEI48532.1]
  NCTC9435_01121 (Waaq_2) (fragment) [VEI45244.1]
  NCTC9435_02578 (fragment) [VEI46679.1]
  NCTC9435_02579 (fragment) [VEI46680.1]
  NCTC9435_04484 (Rfac_1) (fragment) [VEI48533.1]
GT19
  NCTC9435_04896 (Lpxb_3) (fragment) [VEI48936.1]
  NCTC9435_04895 (Lpxb_2) (fragment) [VEI48935.1]
  NCTC9435_04894 (Lpxb_1) (fragment) [VEI48934.1]
GT25
  NCTC9435_00438 (fragment) [VEI44569.1]
  NCTC9435_00439 (fragment) [VEI44570.1]
GT26
  NCTC9435_03874 (TagA) (fragment) [VEI47937.1]
GT28
  NCTC9435_03145 (Murg_1) (fragment) [VEI47236.1]
  NCTC9435_03146 (Murg_2) (fragment) [VEI47237.1]
GT30
  NCTC9435_02563 (Waaa_2) (fragment) [VEI46665.1]
  NCTC9435_02562 (Waaa_1) (fragment) [VEI46664.1]
GT35
  NCTC9435_00968 (Malp_4) (fragment) [VEI45091.1]
  NCTC9435_00173 (Glgp_3) (fragment) [VEI44305.1]
  NCTC9435_00966 (fragment) [VEI45089.1]
  NCTC9435_00963 (Malp_1) (fragment) [VEI45086.1]
  NCTC9435_00962 (fragment) [VEI45085.1]
  NCTC9435_00964 (fragment) [VEI45087.1]
  NCTC9435_00171 (Glgp_1) (fragment) [VEI44303.1]
  NCTC9435_00174 (Glgp_4) (fragment) [VEI44306.1]
  NCTC9435_00967 (Malp_3) (fragment) [VEI45090.1]
  NCTC9435_00175 (Glgp_5) (fragment) [VEI44307.1]
  NCTC9435_00965 (Malp_2) (fragment) [VEI45088.1]
  NCTC9435_00172 (Glgp_2) (fragment) [VEI44304.1]
GT41
  NCTC9435_04031 (fragment) [VEI48094.1]
  NCTC9435_04032 (fragment) [VEI48095.1]
GT51
  NCTC9435_02605 (Mrca_1) [VEI46706.1]
  NCTC9435_03714 (Mrcb_1) (fragment) [VEI47793.1]
  NCTC9435_01908 (PbpD) (fragment) [VEI46019.1]
  NCTC9435_01909 (MgT) (fragment) [VEI46020.1]
  NCTC9435_03715 (Mrcb_2) (fragment) [VEI47794.1]
GT52
  NCTC9435_00436 (fragment) [VEI44567.1]
  NCTC9435_00437 (fragment) [VEI44568.1]
  NCTC9435_00435 (fragment) [VEI44566.1]
GT56
  NCTC9435_03876 (Wecf_1) (fragment) [VEI47939.1]
  NCTC9435_03877 (Wecf_2) (fragment) [VEI47940.1]
GT80
  NCTC9435_04306 (fragment) [VEI48360.1]
  NCTC9435_04305 (fragment) [VEI48359.1]
  NCTC9435_04308 (fragment) [VEI48362.1]
GT119
  NCTC9435_04120 (Mrdb_2) (fragment) [VEI48179.1]
GT120
  NCTC9435_03875 [VEI47938.1]
GT121
  NCTC9435_02561 (fragment) [VEI46663.1]
CE4
  NCTC9435_03368 (Pgab_2) (fragment) [VEI47451.1]
CE4+GH153
  NCTC9435_03367 (Pgab_1) (fragment) [VEI47450.1]
CE9
  NCTC9435_03905 (NagA) [VEI47968.1]
CE11
  NCTC9435_03131 (Lpxc_1) (fragment) [VEI47222.1]
  NCTC9435_03132 (Lpxc_2) (fragment) [VEI47223.1]
CBM13
  NCTC9435_03319 (fragment) [VEI47402.1]
CBM48
  NCTC9435_00952 (fragment) [VEI45075.1]
CBM48+GH13
  NCTC9435_00948 (Glgb_1) (fragment) [VEI45071.1]
  NCTC9435_00953 (Glgx_1) (fragment) [VEI45076.1]
CBM50
  NCTC9435_03350 (Nlpd_2) [VEI47433.1]
  NCTC9435_03347 (fragment) [VEI47430.1]